MapMan bin: Photosynthesis > photophosphorylation > ATP synthase complex > assembly > assembly factor (BFA3)
Species: Schrenkiella parvula
Database: MapMan bin assignment (PLAZA 5.0)
Identifier: 1.1.9.3.3
Parent bin: Photosynthesis > photophosphorylation > ATP synthase complex > assembly

Genes assigned to this bin (1):
- Sp4g00560
